# RNA processing > RNA modification

Organism: Chenopodium quinoa
Source: MapMan bin assignment (MapMan store resource 546)

RNA processing > RNA modification > RNA 5'-end processing (35):
- aur62001855-ra
- aur62002423-ra
- aur62003638-ra
- aur62005952-ra
- aur62007249-ra
- aur62007429-ra
- aur62007556-ra
- aur62009649-ra
- aur62009785-ra
- aur62010962-ra
- aur62011780-ra
- aur62013897-ra
- aur62018749-ra
- aur62020194-ra
- aur62021472-ra
- aur62023765-ra
- aur62024450-ra
- aur62024624-ra
- aur62025547-ra
- aur62026039-ra
- aur62026955-ra
- aur62027438-ra
- aur62028113-ra
- aur62029271-ra
- aur62029554-ra
- aur62031261-ra
- aur62034817-ra
- aur62036697-ra
- aur62039230-ra
- aur62040047-ra
- aur62041148-ra
- aur62041567-ra
- aur62041623-ra
- aur62043422-ra
- aur62043816-ra

RNA processing > RNA modification > mRNA polyadenylation (72):
- aur62036432-ra
- aur62042032-ra
- aur62033337-ra
- aur62032782-ra
- aur62042618-ra
- aur62030286-ra
- aur62013153-ra
- aur62016239-ra
- aur62017076-ra
- aur62021990-ra
- aur62004322-ra
- aur62001984-ra
- aur62030430-ra
- aur62016494-ra
- aur62024211-ra
- aur62035395-ra
- aur62017098-ra
- aur62039658-ra
- aur62021167-ra
- aur62043250-ra
- aur62041422-ra
- aur62042460-ra
- aur62020988-ra
- aur62011671-ra
- aur62022307-ra
- aur62018376-ra
- aur62022222-ra
- aur62009223-ra
- aur62039744-ra
- aur62007108-ra
- aur62005731-ra
- aur62019970-ra
- aur62015961-ra
- aur62021632-ra
- aur62038875-ra
- aur62043622-ra
- aur62041883-ra
- aur62035396-ra
- aur62033577-ra
- aur62031643-ra
- aur62025112-ra
- aur62010473-ra
- aur62038115-ra
- aur62005526-ra
- aur62003821-ra
- aur62015993-ra
- aur62010156-ra
- aur62029018-ra
- aur62010753-ra
- aur62026878-ra
- aur62037193-ra
- aur62032115-ra
- aur62037093-ra
- aur62040222-ra
- aur62021200-ra
- aur62034933-ra
- aur62035037-ra
- aur62036481-ra
- aur62043836-ra
- aur62018445-ra
- aur62010455-ra
- aur62010469-ra
- aur62043838-ra
- aur62037187-ra
- aur62005098-ra
- aur62031935-ra
- aur62030459-ra
- aur62028830-ra
- aur62033322-ra
- aur62008463-ra
- aur62012664-ra
- aur62016090-ra

RNA processing > RNA modification > snRNA maturation (11):
- aur62000179-ra
- aur62011671-ra
- aur62012329-ra
- aur62016494-ra
- aur62022971-ra
- aur62026839-ra
- aur62030757-ra
- aur62036404-ra
- aur62037214-ra
- aur62039829-ra
- aur62044474-ra

RNA processing > RNA modification > tRNA maturation (148):
aur62000165-ra, aur62000672-ra, aur62001034-ra, aur62001330-ra, aur62001379-ra, aur62002487-ra, aur62002505-ra, aur62002543-ra, aur62002963-ra, aur62003252-ra, aur62003310-ra, aur62003397-ra, aur62003516-ra, aur62003922-ra, aur62004192-ra, aur62004330-ra, aur62004616-ra, aur62004780-ra, aur62004921-ra, aur62005177-ra, aur62005281-ra, aur62005879-ra, aur62006081-ra, aur62007166-ra, aur62007184-ra,
aur62007769-ra, aur62007801-ra, aur62008210-ra, aur62008367-ra, aur62009117-ra, aur62009393-ra, aur62009488-ra, aur62009522-ra, aur62009718-ra, aur62010269-ra, aur62010313-ra, aur62010367-ra, aur62011030-ra, aur62011428-ra, aur62011731-ra, aur62011736-ra, aur62012543-ra, aur62013249-ra, aur62013652-ra, aur62013814-ra, aur62013834-ra, aur62013839-ra, aur62013887-ra, aur62014155-ra, aur62014364-ra,
aur62014746-ra, aur62015080-ra, aur62015103-ra, aur62015746-ra, aur62015838-ra, aur62016852-ra, aur62016924-ra, aur62017542-ra, aur62017565-ra, aur62017828-ra, aur62018819-ra, aur62018840-ra, aur62019106-ra, aur62019413-ra, aur62020381-ra, aur62020466-ra, aur62020726-ra, aur62020760-ra, aur62021732-ra, aur62022165-ra, aur62022292-ra, aur62022311-ra, aur62022337-ra, aur62022645-ra, aur62023075-ra,
aur62023166-ra, aur62023340-ra, aur62023685-ra, aur62023705-ra, aur62023880-ra, aur62024451-ra, aur62024452-ra, aur62024565-ra, aur62024570-ra, aur62024783-ra, aur62024915-ra, aur62024992-ra, aur62025599-ra, aur62025674-ra, aur62025959-ra, aur62026040-ra, aur62026041-ra, aur62027168-ra, aur62027218-ra, aur62027759-ra, aur62027952-ra, aur62027987-ra, aur62028415-ra, aur62028599-ra, aur62029044-ra,
aur62029292-ra, aur62029555-ra, aur62029937-ra, aur62029962-ra, aur62030629-ra, aur62030717-ra, aur62030962-ra, aur62031873-ra, aur62032312-ra, aur62032326-ra, aur62032438-ra, aur62032707-ra, aur62032872-ra, aur62033011-ra, aur62033312-ra, aur62033347-ra, aur62033403-ra, aur62033704-ra, aur62033746-ra, aur62034063-ra, aur62034370-ra, aur62034394-ra, aur62034819-ra, aur62034929-ra, aur62036055-ra,
aur62036228-ra, aur62036356-ra, aur62036707-ra, aur62036767-ra, aur62036771-ra, aur62036786-ra, aur62037644-ra, aur62037990-ra, aur62038236-ra, aur62038524-ra, aur62039074-ra, aur62039141-ra, aur62039184-ra, aur62039627-ra, aur62039819-ra, aur62039846-ra, aur62039980-ra, aur62040289-ra, aur62041166-ra, aur62041338-ra, aur62041944-ra, aur62043481-ra, aur62043952-ra

RNA processing > RNA modification > mRNA methylation (28):
aur62002582-ra aur62006047-ra aur62007039-ra aur62008171-ra aur62011861-ra aur62012674-ra aur62019903-ra aur62020743-ra aur62021146-ra aur62021982-ra aur62024704-ra aur62027347-ra aur62027970-ra aur62028252-ra aur62028748-ra aur62029932-ra aur62030004-ra aur62031391-ra aur62032059-ra aur62032472-ra aur62032688-ra aur62033696-ra aur62035581-ra aur62036781-ra aur62040133-ra
aur62040897-ra aur62042625-ra aur62044439-ra

Identifier: 16.2
Parent bin: RNA processing
Child terms with annotated genes: RNA processing > RNA modification > RNA 5'-end processing (35); RNA processing > RNA modification > mRNA polyadenylation (72); RNA processing > RNA modification > snRNA maturation (11); RNA processing > RNA modification > tRNA maturation (148); RNA processing > RNA modification > mRNA methylation (28)
